Protein biosynthesis > aminoacyl-tRNA synthetase activities > asparagine-tRNA ligase
Spirodela polyrhiza, MapMan bin assignment (MapMan store resource 545)

Identifier: 17.2.3
Parent bin: Protein biosynthesis > aminoacyl-tRNA synthetase activities

Genes assigned to this bin (3):
- spipo3g0057700
- spipo7g0057300
- spipo1g0082000
